One subsystem of Path2Models BMID000000140318, a genome-scale metabolic model of Brachyspira intermedia (strain ATCC 51140 / PWS/A): 2 reactions and 4 genes.
The model assigns no subsystems; reactions are grouped by the KEGG pathway of their KEGG reaction, so a group may be only a fragment of its pathway. Arrows are two-way because the pipeline did not curate directions.

1. UDP-glucose:NAD+ 6-oxidoreductase, EC 1.1.1.22
   H2O + UDP-D-glucose(2-) + 2 NAD(+) ⇌ 3 H(+) + 2 NADH(2-) + UDP-alpha-D-glucuronate(3-)  (intracellular)
   Genes: BINT_RS03805 [Bint_0767]

2. R07671, EC 2.7.1.69
   ascorbate + Protein N(pi)-phospho-L-histidine ⇌ Protein histidine + L-ascorbate-6-phosphate  (intracellular)
   Genes: BINT_RS02385 [Bint_0481] or BINT_RS02395 [Bint_0484] or BINT_RS08760 [Bint_1774]

Subsystem: Ascorbate and aldarate metabolism